Organism: Aspergillus fijiensis CBS 313.89. Proteins placed by automatic annotation (unreviewed entries).

Other members. Genes: BO72DRAFT_416799 (A0A8G1RF52), BO72DRAFT_452662 (A0A8G1RHG4), BO72DRAFT_448958 (A0A8G1RNC4), BO72DRAFT_158387 (A0A8G1RS53), BO72DRAFT_446304 (A0A8G1RSP5), BO72DRAFT_397895 (A0A8G1RV85), BO72DRAFT_35220 (A0A8G1RVL7), BO72DRAFT_526303 (A0A8G1RX97), BO72DRAFT_6949 (A0A8G1RZT8), BO72DRAFT_444046 (A0A8G1S159), BO72DRAFT_7618 (A0A8G1S545), BO72DRAFT_391159 (A0A8G1VU58), BO72DRAFT_385926 (A0A8G1VUX1), BO72DRAFT_436937 (A0A8G1VY45), BO72DRAFT_493968 (A0A8G1W083), BO72DRAFT_492449 (A0A8G1W212), BO72DRAFT_349420 (A0A8G1W2E6)

Pathway: protein ubiquitination (protein modification) in Aspergillus fijiensis CBS 313.89.
